One subsystem of EMBL GEMs Stenotrophomonas acidaminiphila ZAC14D2 NAIMI4 2, a genome-scale metabolic model of Stenotrophomonas acidaminiphila ZAC14D2 NAIMI4 2: 115 reactions and 44 genes.
The model file names no subsystems; reactions are grouped by the subsystem or pathway that their identifiers have in BiGG, VMH, KEGG or MetaCyc, so a group may be only a fragment of its pathway.

- 1,2-Diacyl-sn-glycerol (ditetradecanoyl, n-C14:0) [periplasm] -> 1,2-Diacyl-sn-glycerol (ditetradecanoyl, n-C14:0) [cytosol]. 1,2 diacylglycerol transport via flipping (periplasm to cytoplasm, n-C14:0), no gene assigned.
- 1,2-Diacyl-sn-glycerol (ditetradec-7-enoyl, n-C14:1) [periplasm] -> 1,2-Diacyl-sn-glycerol (ditetradec-7-enoyl, n-C14:1) [cytosol]. 1,2 diacylglycerol transport via flipping (periplasm to cytoplasm, n-C14:1), no gene assigned.
- 1,2-Diacyl-sn-glycerol (dihexadec-9-enoyl, n-C16:1) [periplasm] -> 1,2-Diacyl-sn-glycerol (dihexadec-9-enoyl, n-C16:1) [cytosol]. 1,2 diacylglycerol transport via flipping (periplasm to cytoplasm, n-C16:1), no gene assigned.
- 1,2-Diacyl-sn-glycerol (dioctadec-11-enoyl, n-C18:1) [periplasm] -> 1,2-Diacyl-sn-glycerol (dioctadec-11-enoyl, n-C18:1) [cytosol]. 1,2 diacylglycerol transport via flipping (periplasm to cytoplasm, n-C18:1), no gene assigned.
- 2-Acyl-sn-glycero-3-phosphoethanolamine (n-C12:0) [periplasm] -> 2-Acyl-sn-glycero-3-phosphoethanolamine (n-C12:0) [cytosol]. 2-Acyl-sn-glycero-3-phosphoethanolamine (n-C12:0) transporter via facilitated diffusion (periplasm), no gene assigned.
- 2-Acyl-sn-glycero-3-phosphoethanolamine (n-C14:0) [periplasm] -> 2-Acyl-sn-glycero-3-phosphoethanolamine (n-C14:0) [cytosol]. 2-Acyl-sn-glycero-3-phosphoethanolamine (n-C14:0) transporter via facilitated diffusion (periplasm), no gene assigned.
- 2-Acyl-sn-glycero-3-phosphoethanolamine (n-C14:1) [periplasm] -> 2-Acyl-sn-glycero-3-phosphoethanolamine (n-C14:1) [cytosol]. 2-Acyl-sn-glycero-3-phosphoethanolamine (n-C14:1) transporter via facilitated diffusion (periplasm), no gene assigned.
- 2-Acyl-sn-glycero-3-phosphoethanolamine (n-C16:0) [periplasm] -> 2-Acyl-sn-glycero-3-phosphoethanolamine (n-C16:0) [cytosol]. 2-Acyl-sn-glycero-3-phosphoethanolamine (n-C16:0) transporter via facilitated diffusion (periplasm), no gene assigned.
- 2-Acyl-sn-glycero-3-phosphoethanolamine (n-C16:1) [periplasm] -> 2-Acyl-sn-glycero-3-phosphoethanolamine (n-C16:1) [cytosol]. 2-Acyl-sn-glycero-3-phosphoethanolamine (n-C16:1) transporter via facilitated diffusion (periplasm), no gene assigned.
- 2-Acyl-sn-glycero-3-phosphoethanolamine (n-C18:0) [periplasm] -> 2-Acyl-sn-glycero-3-phosphoethanolamine (n-C18:0) [cytosol]. 2-Acyl-sn-glycero-3-phosphoethanolamine (n-C18:0) transporter via facilitated diffusion (periplasm), no gene assigned.
- 2-Acyl-sn-glycero-3-phosphoethanolamine (n-C18:1) [periplasm] -> 2-Acyl-sn-glycero-3-phosphoethanolamine (n-C18:1) [cytosol]. 2-Acyl-sn-glycero-3-phosphoethanolamine (n-C18:1) transporter via facilitated diffusion (periplasm), no gene assigned.
- 2-Acyl-sn-glycero-3-phosphoglycerol (n-C12:0) [periplasm] -> 2-Acyl-sn-glycero-3-phosphoglycerol (n-C12:0) [cytosol]. 2-Acyl-sn-glycero-3-phosphoglycerol (n-C12:0) transporter via facilitated diffusion (periplasm), no gene assigned.
- 2-Acyl-sn-glycero-3-phosphoglycerol (n-C14:0) [periplasm] -> 2-Acyl-sn-glycero-3-phosphoglycerol (n-C14:0) [cytosol]. 2-Acyl-sn-glycero-3-phosphoglycerol (n-C14:0) transporter via facilitated diffusion (periplasm), no gene assigned.
- 2-Acyl-sn-glycero-3-phosphoglycerol (n-C14:1) [periplasm] -> 2-Acyl-sn-glycero-3-phosphoglycerol (n-C14:1) [cytosol]. 2-Acyl-sn-glycero-3-phosphoglycerol (n-C14:1) transporter via facilitated diffusion (periplasm), no gene assigned.
- 2-Acyl-sn-glycero-3-phosphoglycerol (n-C16:0) [periplasm] -> 2-Acyl-sn-glycero-3-phosphoglycerol (n-C16:0) [cytosol]. 2-Acyl-sn-glycero-3-phosphoglycerol (n-C16:0) transporter via facilitated diffusion (periplasm), no gene assigned.
- 2-Acyl-sn-glycero-3-phosphoglycerol (n-C16:1) [periplasm] -> 2-Acyl-sn-glycero-3-phosphoglycerol (n-C16:1) [cytosol]. 2-Acyl-sn-glycero-3-phosphoglycerol (n-C16:1) transporter via facilitated diffusion (periplasm), no gene assigned.
- 2-Acyl-sn-glycero-3-phosphoglycerol (n-C18:0) [periplasm] -> 2-Acyl-sn-glycero-3-phosphoglycerol (n-C18:0) [cytosol]. 2-Acyl-sn-glycero-3-phosphoglycerol (n-C18:0) transporter via facilitated diffusion (periplasm), no gene assigned.
- 2-Acyl-sn-glycero-3-phosphoglycerol (n-C18:1) [periplasm] -> 2-Acyl-sn-glycero-3-phosphoglycerol (n-C18:1) [cytosol]. 2-Acyl-sn-glycero-3-phosphoglycerol (n-C18:1) transporter via facilitated diffusion (periplasm), no gene assigned.
- H+ [periplasm] + 4-Hydroxyphenylacetate [periplasm] -> H+ [cytosol] + 4-Hydroxyphenylacetate [cytosol]. 4 hydroxyphenylacetate transport in via proton symport periplasm, encoded by WP_046932594.1.
- Acetate [periplasm] + H+ [periplasm] <-> Acetate [cytosol] + H+ [cytosol]. Acetate reversible transport via proton symport (periplasm), encoded by WP_054666683.1.
- Acetate [periplasm] + Sodium [periplasm] <-> Acetate [cytosol] + Sodium [cytosol]. Na+/Acetate symport (periplasm), encoded by WP_054668418.1.
- Adenine [periplasm] + H+ [periplasm] <-> Adenine [cytosol] + H+ [cytosol]. Adenine transport via proton symport (reversible) (periplasm), encoded by WP_054667624.1.
- ATP [cytosol] + H2O [cytosol] + D-Alanyl-D-alanine [periplasm] -> ADP [cytosol] + D-Alanyl-D-alanine [cytosol] + H+ [cytosol] + Phosphate [cytosol]. D-alanyl-D-alanine (DalaDala) transport via ABC system (periplasm), no gene assigned.
- Arsenite [cytosol] + Sodium [periplasm] -> Sodium [cytosol] + Arsenite [periplasm]. Arsenite transporter via sodium antiport (periplasm), encoded by WP_054664040.1.
- L-Aspartate [periplasm] + 2 H+ [periplasm] -> L-Aspartate [cytosol] + 2 H+ [cytosol]. Aspartate transport via proton symport (2 H) (periplasm), encoded by WP_054666683.1.
- L-Aspartate [periplasm] + H+ [periplasm] -> L-Aspartate [cytosol] + H+ [cytosol]. L-aspartate transport in via proton symport (periplasm), encoded by WP_054661426.1 or WP_054666683.1.
- H+ [periplasm] + Benzoate [periplasm] -> H+ [cytosol] + Benzoate [cytosol]. Benzoate transport in via proton symport (periplasm), encoded by WP_054666683.1.
- ATP [cytosol] + H2O [cytosol] + Cys-Gly [periplasm] -> ADP [cytosol] + Cys-Gly [cytosol] + H+ [cytosol] + Phosphate [cytosol]. L-Cysteinylglycine (Cys-Gly) transport via ABC system (periplasm), no gene assigned.
- CO2 [periplasm] <-> CO2 [cytosol]. CO2 transporter via diffusion (periplasm), spontaneous (no gene).
- ATP [cytosol] + H2O [cytosol] + Chromate [periplasm] -> ADP [cytosol] + H+ [cytosol] + Phosphate [cytosol] + Chromate [cytosol]. Chromate transport via ABC system (periplasm), encoded by WP_054663435.1 and WP_054663438.1 and WP_054668599.1 and WP_082393843.1.
- ATP [cytosol] + L-Cysteine [cytosol] + H2O [cytosol] -> ADP [cytosol] + H+ [cytosol] + Phosphate [cytosol] + L-Cysteine [periplasm]. L-cysteine export via ABC system (cytoplasm to periplasm) (EC 3.6.3.21), encoded by WP_054665096.1 and WP_054665099.1.
- L-Cysteine [cytosol] -> L-Cysteine [periplasm]. L-cysteine export via facilitated transport, encoded by WP_082394077.1.
- D-Alanine [periplasm] + H+ [periplasm] -> D-Alanine [cytosol] + H+ [cytosol]. D-alanine transport in via proton symport (periplasm), no gene assigned.
- H+ [periplasm] + D-Lactate [periplasm] <-> H+ [cytosol] + D-Lactate [cytosol]. D-lactate transport via proton symport (periplasm), encoded by WP_054668176.1.
- Ethanol [periplasm] <-> Ethanol [cytosol]. Ethanol reversible transport via diffusion (periplasm), spontaneous (no gene).
- ATP [cytosol] + Coenzyme A [cytosol] + H+ [periplasm] + Isobutyrate [periplasm] -> AMP [cytosol] + H+ [cytosol] + Diphosphate [cytosol] + Isobutyryl-CoA [cytosol]. Fatty-acid--CoA ligase (isobutanoate transport via vectoral Co-A coupling), encoded by WP_054662739.1.
- ATP [cytosol] + Coenzyme A [cytosol] + Butyrate (n-C4:0) [periplasm] + H+ [periplasm] -> AMP [cytosol] + Butanoyl-CoA [cytosol] + H+ [cytosol] + Diphosphate [cytosol]. Fatty-acid--CoA ligase (butanoate transport via vectoral Co-A coupling), encoded by WP_054662739.1.
- GTP [cytosol] + H2O [cytosol] + Fe2+ [periplasm] -> Fe2+ [cytosol] + GDP [cytosol] + H+ [cytosol] + Phosphate [cytosol]. Iron (II) transport via ABC system (GTP) (periplasm), encoded by WP_054664359.1.
- GTP [cytosol] + H2O [cytosol] + Fe3+ [periplasm] -> Fe3+ [cytosol] + GDP [cytosol] + H+ [cytosol] + Phosphate [cytosol]. Iron (III) transport via ABC system (GTP) (periplasm), encoded by WP_054664359.1.
- Enterochelin [cytosol] + H+ [periplasm] -> H+ [cytosol] + Enterochelin [periplasm]. Enterochelin transport (secretion), encoded by WP_054665052.1.
- Fumarate [periplasm] + 2 H+ [periplasm] -> Fumarate [cytosol] + 2 H+ [cytosol]. Fumarate transport via proton symport (2 H) (periplasm), encoded by WP_054666683.1.
- D-Gluconate [periplasm] + H+ [periplasm] <-> D-Gluconate [cytosol] + H+ [cytosol]. D-gluconate transport via proton symport, reversible (periplasm), encoded by WP_054663118.1.
- D-Glucuronate [periplasm] + H+ [periplasm] <-> D-Glucuronate [cytosol] + H+ [cytosol]. D-glucuronate transport via proton symport, reversible (periplasm), no gene assigned.
- L-Glutamate [periplasm] + H+ [periplasm] <-> L-Glutamate [cytosol] + H+ [cytosol]. L-glutamate transport via proton symport, reversible (periplasm), encoded by WP_054661426.1 or WP_054666683.1.
- 4-Aminobutanoate [cytosol] + L-Glutamate [periplasm] <-> L-Glutamate [cytosol] + 4-Aminobutanoate [periplasm]. 4-aminobutyrate/glutamate antiport (periplasm), no gene assigned.
- 4-Aminobutanoate [periplasm] + H+ [periplasm] -> 4-Aminobutanoate [cytosol] + H+ [cytosol]. 4-aminobutyrate transport in via proton symport (periplasm), encoded by WP_054668238.1.
- L-Glutamate [periplasm] + Sodium [periplasm] -> L-Glutamate [cytosol] + Sodium [cytosol]. Na+/glutamate symport (periplasm), encoded by WP_003050035.1 or WP_054663105.1.
- ATP [cytosol] + H2O [cytosol] + Glycerol 3-phosphate [periplasm] -> ADP [cytosol] + Glycerol 3-phosphate [cytosol] + H+ [cytosol] + Phosphate [cytosol]. Sn-Glycerol 3-phosphate transport via ABC system (periplasm) (EC 3.6.3.20), no gene assigned.
- Glycolate [periplasm] + H+ [periplasm] <-> Glycolate [cytosol] + H+ [cytosol]. Glycolate transport via proton symport, reversible (periplasm), encoded by WP_054668176.1.
- Glycolate [periplasm] + Sodium [periplasm] -> Glycolate [cytosol] + Sodium [cytosol]. Glycolate transport via sodium symport (periplasm), encoded by WP_054668418.1.
- ATP [cytosol] + Reduced glutathione [cytosol] + H2O [cytosol] -> ADP [cytosol] + H+ [cytosol] + Phosphate [cytosol] + Reduced glutathione [periplasm]. Glutathione export via ABC system (cytoplasm to periplasm), encoded by WP_054665096.1 and WP_054665099.1.
- H2O [periplasm] <-> H2O [cytosol]. H2O transport via diffusion (periplasm), encoded by WP_054664094.1 (can also be spontaneous).
- H2 [periplasm] <-> H2 [cytosol]. Hydrogen transport diffusion (periplasm), spontaneous (no gene).
- H+ [periplasm] + Hexanoate (n-C6:0) [periplasm] <-> H+ [cytosol] + Hexanoate (n-C6:0) [cytosol]. Hexanoate transport via proton symport, reversible (periplasm), no gene assigned.
- L-Homoserine [cytosol] + H+ [periplasm] -> H+ [cytosol] + L-Homoserine [periplasm]. L-homoserineserine efflux via proton symport, encoded by F0P95_RS06905 or WP_054668506.1.
- ATP [cytosol] + H2O [cytosol] + KDO(2)-lipid IV(A) [cytosol] -> ADP [cytosol] + H+ [cytosol] + Phosphate [cytosol] + KDO(2)-lipid IV(A) [periplasm]. KDO(2)-lipid IV A transport via ABC system (periplasm), encoded by WP_054664910.1 or WP_054666609.1.
- Lactose [cytosol] + H+ [periplasm] -> H+ [cytosol] + Lactose [periplasm]. Lactose transport via proton aniport (periplasm), encoded by WP_054664484.1.
- H+ [periplasm] + L-Lactate [periplasm] <-> H+ [cytosol] + L-Lactate [cytosol]. L-lactate reversible transport via proton symport (periplasm), encoded by WP_054668176.1.
- L-Lysine [cytosol] + H+ [periplasm] -> H+ [cytosol] + L-Lysine [periplasm]. L-lysine transport out via proton antiport (cytoplasm to periplasm), encoded by F0P95_RS09630.
- 2 H+ [periplasm] + L-Malate [periplasm] -> 2 H+ [cytosol] + L-Malate [cytosol]. Malate transport via proton symport (2 H) (periplasm), encoded by WP_054666683.1.
- Methanol [periplasm] <-> Methanol [cytosol]. Methanol reversible transport via diffusion (periplasm), spontaneous (no gene).
- H+ [periplasm] + Nitrate [periplasm] -> H+ [cytosol] + Nitrate [cytosol]. Nitrate transport in via proton symport (periplasm), encoded by WP_054668388.1.
- ATP [cytosol] + H2O [cytosol] + 1,2-didodecanoyl-sn-glycerol 3-phosphate [cytosol] -> ADP [cytosol] + H+ [cytosol] + Phosphate [cytosol] + 1,2-didodecanoyl-sn-glycerol 3-phosphate [periplasm]. Phosphatidate transport via ABC system (n-C12:0, periplasm), encoded by WP_054664910.1 or WP_054666609.1.
- ATP [cytosol] + H2O [cytosol] + 1,2-ditetradecanoyl-sn-glycerol 3-phosphate [cytosol] -> ADP [cytosol] + H+ [cytosol] + Phosphate [cytosol] + 1,2-ditetradecanoyl-sn-glycerol 3-phosphate [periplasm]. Phosphatidate transport via ABC system (n-C14:0, periplasm), encoded by WP_054664910.1 or WP_054666609.1.
- ATP [cytosol] + H2O [cytosol] + 1,2-ditetradec-7-enoyl-sn-glycerol 3-phosphate [cytosol] -> ADP [cytosol] + H+ [cytosol] + Phosphate [cytosol] + 1,2-ditetradec-7-enoyl-sn-glycerol 3-phosphate [periplasm]. Phosphatidate transport via ABC system (n-C14:1, periplasm), encoded by WP_054664910.1 or WP_054666609.1.
- ATP [cytosol] + H2O [cytosol] + 1,2-dihexadecanoyl-sn-glycerol 3-phosphate [cytosol] -> ADP [cytosol] + H+ [cytosol] + Phosphate [cytosol] + 1,2-dihexadecanoyl-sn-glycerol 3-phosphate [periplasm]. Phosphatidate transport via ABC system (n-C16:0, periplasm), encoded by WP_054664910.1 or WP_054666609.1.
- ATP [cytosol] + H2O [cytosol] + 1,2-dihexadec-9-enoyl-sn-glycerol 3-phosphate [cytosol] -> ADP [cytosol] + H+ [cytosol] + Phosphate [cytosol] + 1,2-dihexadec-9-enoyl-sn-glycerol 3-phosphate [periplasm]. Phosphatidate transport via ABC system (n-C16:1, periplasm), encoded by WP_054664910.1 or WP_054666609.1.
- ATP [cytosol] + H2O [cytosol] + 1,2-dioctadecanoyl-sn-glycerol 3-phosphate [cytosol] -> ADP [cytosol] + H+ [cytosol] + Phosphate [cytosol] + 1,2-dioctadecanoyl-sn-glycerol 3-phosphate [periplasm]. Phosphatidate transport via ABC system (n-C18:0, periplasm), encoded by WP_054664910.1 or WP_054666609.1.
- ATP [cytosol] + H2O [cytosol] + 1,2-dioctadec-11-enoyl-sn-glycerol 3-phosphate [cytosol] -> ADP [cytosol] + H+ [cytosol] + Phosphate [cytosol] + 1,2-dioctadec-11-enoyl-sn-glycerol 3-phosphate [periplasm]. Phosphatidate transport via ABC system (n-C18:1, periplasm), encoded by WP_054664910.1 or WP_054666609.1.
- Sodium [periplasm] + Phenylacetic acid [periplasm] <-> Sodium [cytosol] + Phenylacetic acid [cytosol]. Phenylacetic acid transport via sodium symport MSF, encoded by WP_054668418.1.
- ATP [cytosol] + H2O [cytosol] + Phosphatidylethanolamine (didodecanoyl, n-C12:0) [cytosol] -> ADP [cytosol] + H+ [cytosol] + Phosphate [cytosol] + Phosphatidylethanolamine (didodecanoyl, n-C12:0) [periplasm]. Phosphatidylethanolamine transport via ABC system (n-C12:0, periplasm), encoded by WP_054664910.1 or WP_054666609.1.
- ATP [cytosol] + H2O [cytosol] + Phosphatidylethanolamine (ditetradecanoyl, n-C14:0) [cytosol] -> ADP [cytosol] + H+ [cytosol] + Phosphate [cytosol] + Phosphatidylethanolamine (ditetradecanoyl, n-C14:0) [periplasm]. Phosphatidylethanolamine transport via ABC system (n-C14:0, periplasm), encoded by WP_054664910.1 or WP_054666609.1.
- ATP [cytosol] + H2O [cytosol] + Phosphatidylethanolamine (ditetradec-7-enoyl, n-C14:1) [cytosol] -> ADP [cytosol] + H+ [cytosol] + Phosphate [cytosol] + Phosphatidylethanolamine (ditetradec-7-enoyl, n-C14:1) [periplasm]. Phosphatidylethanolamine transport via ABC system (n-C14:1, periplasm), encoded by WP_054664910.1 or WP_054666609.1.
- ATP [cytosol] + H2O [cytosol] + Phosphatidylethanolamine (dihexadecanoyl, n-C16:0) [cytosol] -> ADP [cytosol] + H+ [cytosol] + Phosphate [cytosol] + Phosphatidylethanolamine (dihexadecanoyl, n-C16:0) [periplasm]. Phosphatidylethanolamine transport via ABC system (n-C16:0, periplasm), encoded by WP_054664910.1 or WP_054666609.1.
- ATP [cytosol] + H2O [cytosol] + Phosphatidylethanolamine (dihexadec-9enoyl, n-C16:1) [cytosol] -> ADP [cytosol] + H+ [cytosol] + Phosphate [cytosol] + Phosphatidylethanolamine (dihexadec-9enoyl, n-C16:1) [periplasm]. Phosphatidylethanolamine transport via ABC system (n-C16:1, periplasm), encoded by WP_054664910.1 or WP_054666609.1.
- ATP [cytosol] + H2O [cytosol] + Phosphatidylethanolamine (dioctadecanoyl, n-C18:0) [cytosol] -> ADP [cytosol] + H+ [cytosol] + Phosphate [cytosol] + Phosphatidylethanolamine (dioctadecanoyl, n-C18:0) [periplasm]. Phosphatidylethanolamine transport via ABC system (n-C18:0, periplasm), encoded by WP_054664910.1 or WP_054666609.1.
- ATP [cytosol] + H2O [cytosol] + Phosphatidylethanolamine (dioctadec-11-enoyl, n-C18:1) [cytosol] -> ADP [cytosol] + H+ [cytosol] + Phosphate [cytosol] + Phosphatidylethanolamine (dioctadec-11-enoyl, n-C18:1) [periplasm]. Phosphatidylethanolamine transport via ABC system (n-C18:1, periplasm), encoded by WP_054664910.1 or WP_054666609.1.
- ATP [cytosol] + H2O [cytosol] + Phosphatidylglycerol (didodecanoyl, n-C12:0) [cytosol] -> ADP [cytosol] + H+ [cytosol] + Phosphate [cytosol] + Phosphatidylglycerol (didodecanoyl, n-C12:0) [periplasm]. Phosphatidylglycerol transport via ABC system (n-C12:0, periplasm), encoded by WP_054664910.1 or WP_054666609.1.
- ATP [cytosol] + H2O [cytosol] + Phosphatidylglycerol (ditetradecanoyl, n-C14:0) [cytosol] -> ADP [cytosol] + H+ [cytosol] + Phosphate [cytosol] + Phosphatidylglycerol (ditetradecanoyl, n-C14:0) [periplasm]. Phosphatidylglycerol transport via ABC system (n-C14:0, periplasm), encoded by WP_054664910.1 or WP_054666609.1.
- ATP [cytosol] + H2O [cytosol] + Phosphatidylglycerol (ditetradec-7-enoyl, n-C14:1) [cytosol] -> ADP [cytosol] + H+ [cytosol] + Phosphate [cytosol] + Phosphatidylglycerol (ditetradec-7-enoyl, n-C14:1) [periplasm]. Phosphatidylglycerol transport via ABC system (n-C14:1, periplasm), encoded by WP_054664910.1 or WP_054666609.1.
- ATP [cytosol] + H2O [cytosol] + Phosphatidylglycerol (dihexadecanoyl, n-C16:0) [cytosol] -> ADP [cytosol] + H+ [cytosol] + Phosphate [cytosol] + Phosphatidylglycerol (dihexadecanoyl, n-C16:0) [periplasm]. Phosphatidylglycerol transport via ABC system (n-C16:0, periplasm), encoded by WP_054664910.1 or WP_054666609.1.
- ATP [cytosol] + H2O [cytosol] + Phosphatidylglycerol (dihexadec-9-enoyl, n-C16:1) [cytosol] -> ADP [cytosol] + H+ [cytosol] + Phosphate [cytosol] + Phosphatidylglycerol (dihexadec-9-enoyl, n-C16:1) [periplasm]. Phosphatidylglycerol transport via ABC system (n-C16:1, periplasm), encoded by WP_054664910.1 or WP_054666609.1.
- ATP [cytosol] + H2O [cytosol] + Phosphatidylglycerol (dioctadecanoyl, n-C18:0) [cytosol] -> ADP [cytosol] + H+ [cytosol] + Phosphate [cytosol] + Phosphatidylglycerol (dioctadecanoyl, n-C18:0) [periplasm]. Phosphatidylglycerol transport via ABC system (n-C18:0, periplasm), encoded by WP_054664910.1 or WP_054666609.1.
- ATP [cytosol] + H2O [cytosol] + Phosphatidylglycerol (dioctadec-11-enoyl, n-C18:1) [cytosol] -> ADP [cytosol] + H+ [cytosol] + Phosphate [cytosol] + Phosphatidylglycerol (dioctadec-11-enoyl, n-C18:1) [periplasm]. Phosphatidylglycerol transport via ABC system (n-C18:1, periplasm), encoded by WP_054664910.1 or WP_054666609.1.
- ATP [cytosol] + H2O [cytosol] + Phosphatidylglycerophosphate (didodecanoyl, n-C12:0) [cytosol] -> ADP [cytosol] + H+ [cytosol] + Phosphate [cytosol] + Phosphatidylglycerophosphate (didodecanoyl, n-C12:0) [periplasm]. Phosphatidylglycerophosphate transport via ABC system (n-C12:0, periplasm), encoded by WP_054664910.1 or WP_054666609.1.
- ATP [cytosol] + H2O [cytosol] + Phosphatidylglycerophosphate (ditetradecanoyl, n-C14:0) [cytosol] -> ADP [cytosol] + H+ [cytosol] + Phosphate [cytosol] + Phosphatidylglycerophosphate (ditetradecanoyl, n-C14:0) [periplasm]. Phosphatidylglycerophosphate transport via ABC system (n-C14:0, periplasm), encoded by WP_054664910.1 or WP_054666609.1.
- ATP [cytosol] + H2O [cytosol] + Phosphatidylglycerophosphate (ditetradec-7-enoyl, n-C14:1) [cytosol] -> ADP [cytosol] + H+ [cytosol] + Phosphate [cytosol] + Phosphatidylglycerophosphate (ditetradec-7-enoyl, n-C14:1) [periplasm]. Phosphatidylglycerophosphate transport via ABC system (n-C14:1, periplasm), encoded by WP_054664910.1 or WP_054666609.1.
- ATP [cytosol] + H2O [cytosol] + Phosphatidylglycerophosphate (dihexadecanoyl, n-C16:0) [cytosol] -> ADP [cytosol] + H+ [cytosol] + Phosphate [cytosol] + Phosphatidylglycerophosphate (dihexadecanoyl, n-C16:0) [periplasm]. Phosphatidylglycerophosphate transport via ABC system (n-C16:0, periplasm), encoded by WP_054664910.1 or WP_054666609.1.
- ATP [cytosol] + H2O [cytosol] + Phosphatidylglycerophosphate (dihexadec-9-enoyl, n-C16:1) [cytosol] -> ADP [cytosol] + H+ [cytosol] + Phosphate [cytosol] + Phosphatidylglycerophosphate (dihexadec-9-enoyl, n-C16:1) [periplasm]. Phosphatidylglycerophosphate transport via ABC system (n-C16:1, periplasm), encoded by WP_054664910.1 or WP_054666609.1.
- ATP [cytosol] + H2O [cytosol] + Phosphatidylglycerophosphate (dioctadecanoyl, n-C18:0) [cytosol] -> ADP [cytosol] + H+ [cytosol] + Phosphate [cytosol] + Phosphatidylglycerophosphate (dioctadecanoyl, n-C18:0) [periplasm]. Phosphatidylglycerophosphate transport via ABC system (n-C18:0, periplasm), encoded by WP_054664910.1 or WP_054666609.1.
- ATP [cytosol] + H2O [cytosol] + Phosphatidylglycerophosphate (dioctadec-11-enoyl, n-C18:1) [cytosol] -> ADP [cytosol] + H+ [cytosol] + Phosphate [cytosol] + Phosphatidylglycerophosphate (dioctadec-11-enoyl, n-C18:1) [periplasm]. Phosphatidylglycerophosphate transport via ABC system (n-C18:1, periplasm), encoded by WP_054664910.1 or WP_054666609.1.
- H2O [cytosol] + Diphosphate [cytosol] -> 2 Phosphate [cytosol] + H+ [periplasm]. Inorganic diphosphatase (one proton translocation) (periplasm) (EC 3.6.1.1), encoded by WP_054668765.1.
- H+ [periplasm] + Propionate (n-C3:0) [periplasm] -> H+ [cytosol] + Propionate (n-C3:0) [cytosol]. H+/Propionate symporter (periplasm), no gene assigned.
- ATP [cytosol] + H2O [cytosol] + Putrescine [periplasm] -> ADP [cytosol] + H+ [cytosol] + Phosphate [cytosol] + Putrescine [cytosol]. Putrescine transport via ABC system (periplasm) (EC 3.6.3.31), encoded by (WP_054664563.1 and WP_054664567.1 and WP_054664571.1 and F0P95_RS09875) or (WP_054664563.1 and WP_054664571.1 and F0P95_RS09875 and WP_054668637.1).
- Sodium [periplasm] + L-Serine [periplasm] -> Sodium [cytosol] + L-Serine [cytosol]. L-serine via sodium symport (periplasm), encoded by WP_054664465.1.
- ATP [cytosol] + H2O [cytosol] + Sulfite [periplasm] -> ADP [cytosol] + H+ [cytosol] + Phosphate [cytosol] + Sulfite [cytosol]. Sulfite transport via ABC system (periplasm), encoded by WP_054663435.1 and WP_054663438.1 and WP_054668599.1 and WP_082393843.1.
- D-tartrate [periplasm] <-> D-tartrate [cytosol]. D Tartrate facilitated transport periplasm, no gene assigned.
- H+ [periplasm] + L-Tyrosine [periplasm] <-> H+ [cytosol] + L-Tyrosine [cytosol]. L-tyrosine reversible transport via proton symport (periplasm), encoded by WP_054664454.1.
- H+ [periplasm] + 4-Hydroxybenzoate [periplasm] <-> 4-Hydroxybenzoate [cytosol] + H+ [cytosol]. UHBZ1t LPAREN pp RPAREN, no gene assigned.
- L-Arabinose [periplasm] + H+ [periplasm] <-> L-Arabinose [cytosol] + H+ [cytosol]. L-arabinose transport via proton symport (periplasm), no gene assigned.
- L-Arabinose [cytosol] + H+ [periplasm] -> H+ [cytosol] + L-Arabinose [periplasm]. L-arabinose transport via proton antiport (periplasm), encoded by WP_054664484.1.
- Agmatine [cytosol] + L-Arginine [periplasm] <-> L-Arginine [cytosol] + Agmatine [periplasm]. Arginine/agmatine antiport (periplasm), encoded by WP_054666055.1.
- L-Arginine [cytosol] + H+ [periplasm] -> H+ [cytosol] + L-Arginine [periplasm]. L-arginine transport out via proton antiport (cytoplasm to periplasm), encoded by F0P95_RS09630.
- H+ [periplasm] + Arsenate [periplasm] <-> Arsenate [cytosol] + H+ [cytosol]. Arsenate reversible transport via symport (periplasm), encoded by WP_054664727.1.
- Arsenate [cytosol] + Sodium [periplasm] -> Sodium [cytosol] + Arsenate [periplasm]. Arsenate transporter via sodium antiport (periplasm), encoded by WP_054664040.1.
- H+ [periplasm] + D Arabinose [periplasm] -> H+ [cytosol] + D Arabinose [cytosol]. D-arabinose transport via proton symport (periplasm), encoded by F0P95_RS00660.
- H+ [periplasm] + D Arabinose [cytosol] -> H+ [cytosol] + D Arabinose [periplasm]. D-arabinose transport via proton antiport (periplasm), encoded by WP_054661302.1 or WP_054664484.1.
- H+ [cytosol] + Indole [cytosol] -> H+ [periplasm] + Indole [periplasm]. Indole transport via proton symport, irreversible (periplasm), encoded by WP_054662853.1 or (WP_054662853.1 and WP_054662856.1) or (WP_054662853.1 and WP_054662856.1 and WP_054663153.1).
- H+ [periplasm] + Indole [periplasm] <-> H+ [cytosol] + Indole [cytosol]. Indole transport via proton symport, reversible (periplasm), no gene assigned.
- H+ [periplasm] + Melibiose [periplasm] -> H+ [cytosol] + Melibiose [cytosol]. Melibiose transport in via symport (periplasm), no gene assigned.
- Melibiose [cytosol] + H+ [periplasm] -> H+ [cytosol] + Melibiose [periplasm]. Melibiose transport in via antiport (periplasm), encoded by WP_054664484.1.
- 2 H+ [periplasm] + Succinate [periplasm] -> 2 H+ [cytosol] + Succinate [cytosol]. Succinate transport via proton symport (2 H) (periplasm), encoded by WP_054666683.1.
- Succinate [cytosol] + H+ [periplasm] -> H+ [cytosol] + Succinate [periplasm]. Succinate transport out via proton antiport (periplasm), no gene assigned.
- L-Threonine [cytosol] + H+ [periplasm] -> H+ [cytosol] + L-Threonine [periplasm]. L-threonine efflux transport via proton antiport (periplasm), encoded by F0P95_RS06905.
- Sodium [periplasm] + L-Threonine [periplasm] -> Sodium [cytosol] + L-Threonine [cytosol]. L-threonine  via sodium symport (periplasm), encoded by WP_054664465.1.

Subsystem: Transport, Inner Membrane